Organism: Oceanibaculum pacificum. Proteins placed by automatic annotation (unreviewed entries).

Member: anhydro-N-acetylmuramic acid kinase (EC 2.7.1.170). Genes: anmK (AUP43_15775, A0A154WGR2)
  1,6-anhydro-N-acetyl-beta-muramate + ATP + H2O = N-acetyl-D-muramate 6-phosphate + ADP + H(+) [RHEA:24952]

Pathway: 1,6-anhydro-N-acetylmuramate degradation (amino-sugar metabolism) in Oceanibaculum pacificum.
